# Cationic antimicrobial peptide (CAMP) resistance - Enterobacter pasteurii
KEGG pathway ept01503
Organism: Enterobacter pasteurii (Prokaryotes > Bacteria > Enterobacteria > Enterobacter)
Genes are placed on KEGG's reference pathway by orthology. The organism may not use every step.
Class: Human Diseases > Drug resistance: antimicrobial

## Interactions and regulation (reference wiring, genes placed by orthology)
* C18G peptide activates phoQ.
* phoQ activates phoP.
* phoP induces expression of pagP.
* pmrB activates pmrA.
* pmrA induces expression of eptA.
* sapA binds sapB.
* sapD binds sapB.
* sapF binds sapC.
* nlpE activates cpxA.
* cpxA activates cpxR.
* cpxR induces expression of amiB/amiA/HWQ17_17995 [amiABC], ldtB group (ldtB, ldtA, HWQ17_03345 [ldtA_B_C_E], HWQ17_04105 [ldtA_B_C_E]), degP, dsbA/HWQ17_11190 [dsbA], ppiA and marA.
* marA induces expression of acrA/HWQ17_07055 [acrA]/HWQ17_13060 [acrA], acrB/HWQ17_07050 [acrB]/HWQ17_13065 [acrB] and tolC.
* acrA/HWQ17_07055 [acrA]/HWQ17_13060 [acrA] binds acrB/HWQ17_07050 [acrB]/HWQ17_13065 [acrB].
* The complex of acrA/HWQ17_07055 [acrA]/HWQ17_13060 [acrA] + acrB/HWQ17_07050 [acrB]/HWQ17_13065 [acrB] binds tolC.
* lpxA activates KDO2-lipid A.

## Genes
* phoQ (HWQ17_04035): two-component system sensor histidine kinase PhoQ [K07637; EC 2.7.13.3]
* phoP (HWQ17_04030): two-component system response regulator PhoP [K07660]
* eptB (HWQ17_11940): kdo(2)-lipid A phosphoethanolamine 7''-transferase [K12975; EC 2.7.8.42]
* pagP (HWQ17_06620): lipid IV(A) palmitoyltransferase PagP [K12973; EC 2.3.1.251]
* pagP (HWQ17_21485): lipid IV(A) palmitoyltransferase PagP [K12973; EC 2.3.1.251]
* pmrB (HWQ17_16095): two-component system sensor histidine kinase PmrB [K07643; EC 2.7.13.3]
* pmrA (HWQ17_16100): two-component system response regulator PmrA [K07771]
* eptA (HWQ17_03170): phosphoethanolamine transferase EptA [K03760; EC 2.7.8.43]
* sapA (HWQ17_00820): peptide ABC transporter substrate-binding protein SapA [K19226]
* sapB (HWQ17_00815): peptide ABC transporter permease SapB [K19227]
* sapC (HWQ17_00810): peptide ABC transporter permease SapC [K19228]
* sapD (HWQ17_00805): peptide ABC transporter ATP-binding protein SapD [K19229]
* sapF (HWQ17_00800): peptide ABC transporter ATP-binding protein SapF [K19230]
* nlpE (HWQ17_08395): envelope stress response activation lipoprotein NlpE [K06079]
* cpxA (HWQ17_13830): envelope stress sensor histidine kinase CpxA [K07640; EC 2.7.13.3]
* cpxR (HWQ17_13835): envelope stress response regulator transcription factor CpxR [K07662]
* amiB (HWQ17_10450): N-acetylmuramoyl-L-alanine amidase AmiB [K01448; EC 3.5.1.28]
* HWQ17_17995: N-acetylmuramoyl-L-alanine amidase [K01448; EC 3.5.1.28]
* amiA (HWQ17_19870): N-acetylmuramoyl-L-alanine amidase AmiA [K01448; EC 3.5.1.28]
* HWQ17_03345: L,D-transpeptidase family protein [K19236]
* HWQ17_04105: L,D-transpeptidase family protein [K19236]
* ldtB (HWQ17_05665): L,D-transpeptidase [K19236]
* ldtA (HWQ17_21515): L,D-transpeptidase [K19236]
* degP (HWQ17_08545): serine endoprotease DegP [K04771; EC 3.4.21.107]
* HWQ17_11190: DsbA family protein [K03673; EC 1.8.4.15]
* dsbA (HWQ17_13555): thiol:disulfide interchange protein DsbA [K03673; EC 1.8.4.15]
* ppiA (HWQ17_15150): peptidylprolyl isomerase A [K03767; EC 5.2.1.8]
* marA (HWQ17_01900): MDR efflux pump AcrAB transcriptional activator MarA [K13632]
* HWQ17_07055: efflux RND transporter periplasmic adaptor subunit [K03585]
* acrA (HWQ17_07425): multidrug efflux RND transporter periplasmic adaptor subunit AcrA [K03585]
* HWQ17_13060: efflux RND transporter periplasmic adaptor subunit [K03585]
* HWQ17_07050: efflux RND transporter permease subunit [K18138]
* acrB (HWQ17_07430): multidrug efflux RND transporter permease subunit AcrB [K18138]
* HWQ17_13065: efflux RND transporter permease subunit [K18138]
* tolC (HWQ17_16940): outer membrane channel protein TolC [K12340]
* lpxA (HWQ17_08455): acyl-ACP--UDP-N-acetylglucosamine O-acyltransferase [K00677; EC 2.3.1.129]
